Protoheme biosynthesis in Pseudoroseicyclus tamaricis

Class: Porphyrin-containing compound metabolism. Proteins placed by automatic annotation (unreviewed entries).

Sub-pathway: protoheme from protoporphyrin-IX
Step 1 of 1: protoporphyrin ferrochelatase (EC 4.98.1.1); coproporphyrin ferrochelatase (EC 4.99.1.9). Genes: hemH (GZA08_17180, A0A6B2K4E4)
  heme b + 2 H(+) = protoporphyrin IX + Fe(2+) [RHEA:22584]
  Fe-coproporphyrin III + 2 H(+) = coproporphyrin III + Fe(2+) [RHEA:49572]
